L-serine biosynthesis in Faecalitalea cylindroides

Class: Amino-acid biosynthesis. Proteins placed by automatic annotation (unreviewed entries).

Sub-pathway: L-serine from 3-phospho-D-glycerate
Step 1 of 3: phosphoglycerate dehydrogenase (EC 1.1.1.95); 2-oxoglutarate reductase (EC 1.1.1.399). Genes: B5F14_07010 (A0A1Y4LT55)
  (2R)-3-phosphoglycerate + NAD(+) = 3-phosphooxypyruvate + NADH + H(+) [RHEA:12641]
  (R)-2-hydroxyglutarate + NAD(+) = 2-oxoglutarate + NADH + H(+) [RHEA:49612]
Step 2 of 3: phosphoserine transaminase (EC 2.6.1.52). Genes: serC (B5F14_07005, A0A1Y4LT53)
  O-phospho-L-serine + 2-oxoglutarate = 3-phosphooxypyruvate + L-glutamate [RHEA:14329]
  4-(phosphooxy)-L-threonine + 2-oxoglutarate = (R)-3-hydroxy-2-oxo-4-phosphooxybutanoate + L-glutamate [RHEA:16573]
